# Biotin metabolism - Bartonella vinsonii subsp. berkhoffii
KEGG pathway bvn00780
Organism: Bartonella vinsonii subsp. berkhoffii (Prokaryotes > Bacteria > Alphaproteobacteria > Bartonella)
Derived from the reference map by orthology, which does not show that the pathway is active here.
Class: Metabolism > Metabolism of cofactors and vitamins

Biotin (vitamin H or vitamin B7) is the essential cofactor of biotin-dependent carboxylases, such as pyruvate carboxylase and acetyl-CoA carboxylase. Mammals cannot synthesize biotin, while in bacteria, fungi, and plants it is synthesized from pimelate thioester through different pathways. In E. coli and many organisms, pimelate thioester is derived from malonyl-ACP. The pathway starts with the methylation to malonyl-ACP methyl ester, followed by the fatty acid chain elongation cycle to form pimeloyl-ACP methyl ester, which is then demethylated to form pimeloyl-ACP. Pimeloyl-ACP is converted to biotin through the final four steps in the biotin bicyclic ring assembly, which are conserved among biotin-producing organisms. In B. subtilis, biotin is derived from pimeloyl-ACP formed by oxidative cleavage of long-chain acyl-ACPs. Some bacteria synthesize biotin from pimeloyl-CoA derived from pimelate. Biotin is covalently attached to biotin-dependent carboxylase by biotin protein ligase, also known as holocarboxylase synthase in mammals, to form an active holocarboxylase. After degradation of the biotinylated carboxylase into biocytin, it is further degraded by biotinidase to release free biotin, which is recycled in holocarboxylase synthesis. Biotin is catabolized by beta-oxidation of the valeric acid side chain or oxidation of sulfur in the heterocyclic ring.

Pimeloyl-ACP biosynthesis, BioC-BioH pathway, malonyl-ACP => pimeloyl-ACP (module M00572, partly present)
1. Malonyl-[acyl-carrier protein] => Malonyl-[acp] methyl ester. Reaction R09543. No gene is listed for this step.
2. Malonyl-[acp] methyl ester => 3-Ketoglutaryl-[acp] methyl ester. Malonyl-[acp] methyl ester + Malonyl-[acyl-carrier protein] <=> 3-Ketoglutaryl-[acp] methyl ester + CO2 + Acyl-carrier protein (R10115, EC 2.3.1.179, 2.3.1.41). Catalysed by 3-oxoacyl-[acyl-carrier-protein] synthase I: fabB (BVwin_01160); 3-oxoacyl-[acyl-carrier-protein] synthase II: fabF1 (BVwin_04740), fabF2 (BVwin_08260), fabF3 (BVwin_08270).
3. 3-Ketoglutaryl-[acp] methyl ester => 3-Hydroxyglutaryl-[acp] methyl ester. 3-Ketoglutaryl-[acp] methyl ester + NADPH + H+ <=> 3-Hydroxyglutaryl-[acp] methyl ester + NADP+ (R10116, EC 1.1.1.100). Catalysed by 3-oxoacyl-[acyl-carrier protein] reductase: fabG (BVwin_04720).
4. 3-Hydroxyglutaryl-[acp] methyl ester => Enoylglutaryl-[acp] methyl ester. 3-Hydroxyglutaryl-[acp] methyl ester <=> Enoylglutaryl-[acp] methyl ester + H2O (R10117, EC 4.2.1.59). Catalysed by 3-hydroxyacyl-[acyl-carrier-protein] dehydratase: fabZ (BVwin_03820).
5. Enoylglutaryl-[acp] methyl ester => Glutaryl-[acp] methyl ester. Enoylglutaryl-[acp] methyl ester + NADPH + H+ <=> Glutaryl-[acp] methyl ester + NADP+ (R10118, EC 1.3.1.10). Catalysed by enoyl-[acyl-carrier protein] reductase I: fabI1 (BVwin_01150), fabI2 (BVwin_03290).
6. Glutaryl-[acp] methyl ester => 3-Ketopimeloyl-[acp] methyl ester. Glutaryl-[acp] methyl ester + Malonyl-[acyl-carrier protein] <=> 3-Ketopimeloyl-[acp] methyl ester + CO2 + Acyl-carrier protein (R10119, EC 2.3.1.179, 2.3.1.41). Catalysed by 3-oxoacyl-[acyl-carrier-protein] synthase I: fabB; 3-oxoacyl-[acyl-carrier-protein] synthase II: fabF1, fabF2, fabF3.
7. 3-Ketopimeloyl-[acp] methyl ester => 3-Hydroxypimeloyl-[acp] methyl ester. 3-Ketopimeloyl-[acp] methyl ester + NADPH + H+ <=> 3-Hydroxypimeloyl-[acp] methyl ester + NADP+ (R10120, EC 1.1.1.100). Catalysed by 3-oxoacyl-[acyl-carrier protein] reductase: fabG.
8. 3-Hydroxypimeloyl-[acp] methyl ester => Enoylpimeloyl-[acp] methyl ester. 3-Hydroxypimeloyl-[acp] methyl ester <=> Enoylpimeloyl-[acp] methyl ester + H2O (R10121, EC 4.2.1.59). Catalysed by 3-hydroxyacyl-[acyl-carrier-protein] dehydratase: fabZ.
9. Enoylpimeloyl-[acp] methyl ester => Pimeloyl-[acyl-carrier protein] methyl ester. Enoylpimeloyl-[acp] methyl ester + NADPH + H+ <=> Pimeloyl-[acyl-carrier protein] methyl ester + NADP+ (R10122, EC 1.3.1.10). Catalysed by enoyl-[acyl-carrier protein] reductase I: fabI1, fabI2.
10. Pimeloyl-[acyl-carrier protein] methyl ester => Pimeloyl-[acyl-carrier protein]. Reaction R09725. No gene is listed for this step.

Further reactions
- Biotin => Biotinyl-5'-AMP. ATP + Biotin <=> Diphosphate + Biotinyl-5'-AMP (R01074, EC 6.3.4.15). Catalysed by BirA family transcriptional regulator, biotin operon repressor / biotin---[acetyl-CoA-carboxylase] ligase: birA (BVwin_07850).
- Biotinyl-5'-AMP => Holo-[carboxylase]. Biotinyl-5'-AMP + Apo-[carboxylase] <=> AMP + Holo-[carboxylase] (R05145, EC 6.3.4.15). Catalysed by BirA family transcriptional regulator, biotin operon repressor / biotin---[acetyl-CoA-carboxylase] ligase: birA.

Compounds on the reference map, across all species
L-Lysine; Urea; Biotin; 7,8-Diaminononanoate; Pimeloyl-CoA; 8-Amino-7-oxononanoate; Malonyl-[acyl-carrier protein]; Biotinyl-CoA; Dethiobiotin; Pimelate; Biocytin; Biotinyl-5'-AMP; Holo-[carboxylase]; Malonyl-[acp] methyl ester; Pimeloyl-[acyl-carrier protein]; Pimeloyl-[acyl-carrier protein] methyl ester; 3-Ketoglutaryl-[acp] methyl ester; 3-Hydroxyglutaryl-[acp] methyl ester; Enoylglutaryl-[acp] methyl ester; Glutaryl-[acp] methyl ester; 3-Ketopimeloyl-[acp] methyl ester; 3-Hydroxypimeloyl-[acp] methyl ester; Enoylpimeloyl-[acp] methyl ester; Bisnorbiotin; Tetranorbiotin; Biotin sulfoxide; Biotin sulfone; Long-chain acyl-[acyl-carrier protein]; 8-Amino-7-(carboxyamino)nonanoate

Related pathways
- Fatty acid biosynthesis; Lysine degradation
